Homologous recombination - Stakelama saccharophila
KEGG pathway ssaa03440
Organism: Stakelama saccharophila (Prokaryotes > Bacteria > Alphaproteobacteria > Stakelama)
Genes are placed on KEGG's reference pathway by orthology. The organism may not use every step.
Only part of this genome's gene assignments is listed here.
Class: Genetic Information Processing > Replication and repair

## Genes
pnp (RPR59_01285): polyribonucleotide nucleotidyltransferase [K00962; EC 2.7.7.8]
ruvC (RPR59_04970): crossover junction endodeoxyribonuclease RuvC [K01159; EC 3.1.21.10]
dnaG (RPR59_07250): DNA primase [K02316; EC 2.7.7.101]
polA (RPR59_00875): DNA polymerase I [K02335; EC 2.7.7.7]
dnaE (RPR59_08210): DNA polymerase III subunit alpha [K02337; EC 2.7.7.7]
dnaN (RPR59_02590): DNA polymerase III subunit beta [K02338; EC 2.7.7.7]
holA (RPR59_01775): DNA polymerase III subunit delta [K02340; EC 2.7.7.7]
dnaQ (RPR59_01690): DNA polymerase III subunit epsilon [K02342; EC 2.7.7.7]
RPR59_09935: DNA polymerase III subunit gamma/tau [K02343; EC 2.7.7.7]
ssb (RPR59_00280): single-strand DNA-binding protein [K03111]
ruvA (RPR59_04975): Holliday junction branch migration protein RuvA [K03550]
ruvB (RPR59_04980): holliday junction DNA helicase RuvB [K03551; EC 5.6.2.4]
recA (RPR59_08745): recombination protein RecA [K03553]
RPR59_11820: RecX family transcriptional regulator [K03565]
recO (RPR59_05280): DNA repair protein RecO (recombination protein O) [K03584]
recF (RPR59_02575): DNA replication and repair protein RecF [K03629]
recN (RPR59_04655): DNA repair protein RecN (Recombination protein N) [K03631]
recQ (RPR59_00805): ATP-dependent DNA helicase RecQ [K03654; EC 5.6.2.4]
RPR59_06815: UvrD-helicase domain-containing protein [K03657; EC 5.6.2.4]
recJ (RPR59_04840): single-stranded-DNA-specific exonuclease [K07462; EC 3.1.-.-]
addA (RPR59_09660): ATP-dependent helicase/nuclease subunit A [K16898; EC 5.6.2.4, 3.1.-.-]
addB (RPR59_09665): ATP-dependent helicase/nuclease subunit B [K16899; EC 5.6.2.4, 3.1.-.-]
